Pathway: Fatty acid biosynthesis - Thermodesulfatator indicus
KEGG pathway tid00061
Organism: Thermodesulfatator indicus (Prokaryotes > Bacteria > Thermodesulfobacteriota > Thermodesulfatator)
Derived from the reference map by orthology, which does not show that the pathway is active here.
Class: Metabolism > Lipid metabolism

Fatty acid biosynthesis, initiation (module M00082, partly present)
1) Acetyl-CoA <=> Malonyl-CoA. ATP + Acetyl-CoA + HCO3- <=> ADP + Orthophosphate + Malonyl-CoA (R00742, EC 6.4.1.2). Catalysed by acetyl-CoA carboxylase, biotin carboxylase subunit: Thein_0973, Thein_1988; acetyl-CoA carboxylase carboxyl transferase subunit alpha: Thein_1989.
2) Malonyl-CoA => Malonyl-[acyl-carrier protein]. Malonyl-CoA + Acyl-carrier protein <=> CoA + Malonyl-[acyl-carrier protein] (R01626, EC 2.3.1.39). Catalysed by [acyl-carrier-protein] S-malonyltransferase: Thein_0129.
3) From the substrate of step 1: Acetyl-CoA => Acetyl-[acyl-carrier protein]. Reaction R01624. No gene is listed for this step.
4) Acetyl-[acyl-carrier protein] + Malonyl-[acyl-carrier protein] => Acetoacetyl-[acp]. Acetyl-[acyl-carrier protein] + Malonyl-[acyl-carrier protein] <=> Acetoacetyl-[acp] + CO2 + Acyl-carrier protein (R04355, EC 2.3.1.179). Catalysed by 3-oxoacyl-[acyl-carrier-protein] synthase II: Thein_0379.
- Alternative to steps 3-4: Acetyl-CoA + Malonyl-[acyl-carrier protein] => Acetoacetyl-[acp]. Acetyl-CoA + Malonyl-[acyl-carrier protein] <=> Acetoacetyl-[acp] + CoA + CO2 (R10707, EC 2.3.1.180). Catalysed by 3-oxoacyl-[acyl-carrier-protein] synthase III: Thein_1720.

Further reactions
- (3R)-3-Hydroxybutanoyl-[acyl-carrier protein] <=> But-2-enoyl-[acyl-carrier protein]. (3R)-3-Hydroxybutanoyl-[acyl-carrier protein] <=> But-2-enoyl-[acyl-carrier protein] + H2O (R04428, EC 4.2.1.59). Catalysed by 3-hydroxyacyl-[acyl-carrier-protein] dehydratase: Thein_1518.
- Butyryl-[acp] + Malonyl-[acyl-carrier protein] => 3-Oxohexanoyl-[acp]. Butyryl-[acp] + Malonyl-[acyl-carrier protein] <=> 3-Oxohexanoyl-[acp] + CO2 + Acyl-carrier protein (R04952, EC 2.3.1.179). Catalysed by 3-oxoacyl-[acyl-carrier-protein] synthase II: Thein_0379.
- (3R)-3-Hydroxyhexanoyl-[acyl-carrier protein] <=> trans-Hex-2-enoyl-[acp]. (3R)-3-Hydroxyhexanoyl-[acyl-carrier protein] <=> trans-Hex-2-enoyl-[acp] + H2O (R04954, EC 4.2.1.59). Catalysed by 3-hydroxyacyl-[acyl-carrier-protein] dehydratase: Thein_1518.
- Hexanoyl-[acp] + Malonyl-[acyl-carrier protein] => 3-Oxooctanoyl-[acp]. Hexanoyl-[acp] + Malonyl-[acyl-carrier protein] <=> 3-Oxooctanoyl-[acp] + CO2 + Acyl-carrier protein (R04957, EC 2.3.1.179). Catalysed by 3-oxoacyl-[acyl-carrier-protein] synthase II: Thein_0379.
- (3R)-3-Hydroxyoctanoyl-[acyl-carrier protein] <=> trans-Oct-2-enoyl-[acp]. (3R)-3-Hydroxyoctanoyl-[acyl-carrier protein] <=> trans-Oct-2-enoyl-[acp] + H2O (R04537, EC 4.2.1.59). Catalysed by 3-hydroxyacyl-[acyl-carrier-protein] dehydratase: Thein_1518.
- Octanoyl-[acp] + Malonyl-[acyl-carrier protein] => 3-Oxodecanoyl-[acp]. Octanoyl-[acp] + Malonyl-[acyl-carrier protein] <=> 3-Oxodecanoyl-[acp] + CO2 + Acyl-carrier protein (R04960, EC 2.3.1.179). Catalysed by 3-oxoacyl-[acyl-carrier-protein] synthase II: Thein_0379.
- (3R)-3-Hydroxydecanoyl-[acyl-carrier protein] <=> trans-Dec-2-enoyl-[acp]. (3R)-3-Hydroxydecanoyl-[acyl-carrier protein] <=> trans-Dec-2-enoyl-[acp] + H2O (R04535, EC 4.2.1.59). Catalysed by 3-hydroxyacyl-[acyl-carrier-protein] dehydratase: Thein_1518.
- Decanoyl-[acp] + Malonyl-[acyl-carrier protein] => 3-Oxododecanoyl-[acp]. Decanoyl-[acp] + Malonyl-[acyl-carrier protein] <=> 3-Oxododecanoyl-[acp] + CO2 + Acyl-carrier protein (R04963, EC 2.3.1.179). Catalysed by 3-oxoacyl-[acyl-carrier-protein] synthase II: Thein_0379.
- (3R)-3-Hydroxydodecanoyl-[acyl-carrier protein] <=> trans-Dodec-2-enoyl-[acp]. (3R)-3-Hydroxydodecanoyl-[acyl-carrier protein] <=> trans-Dodec-2-enoyl-[acp] + H2O (R04965, EC 4.2.1.59). Catalysed by 3-hydroxyacyl-[acyl-carrier-protein] dehydratase: Thein_1518.
- Dodecanoyl-[acyl-carrier protein] + Malonyl-[acyl-carrier protein] => 3-Oxotetradecanoyl-[acp]. Dodecanoyl-[acyl-carrier protein] + Malonyl-[acyl-carrier protein] <=> 3-Oxotetradecanoyl-[acp] + CO2 + Acyl-carrier protein (R04726, EC 2.3.1.179). Catalysed by 3-oxoacyl-[acyl-carrier-protein] synthase II: Thein_0379.
- (3R)-3-Hydroxytetradecanoyl-[acyl-carrier protein] <=> trans-Tetradec-2-enoyl-[acp]. (3R)-3-Hydroxytetradecanoyl-[acyl-carrier protein] <=> trans-Tetradec-2-enoyl-[acp] + H2O (R04568, EC 4.2.1.59). Catalysed by 3-hydroxyacyl-[acyl-carrier-protein] dehydratase: Thein_1518.
- Tetradecanoyl-[acp] + Malonyl-[acyl-carrier protein] => 3-Oxohexadecanoyl-[acp]. Tetradecanoyl-[acp] + Malonyl-[acyl-carrier protein] <=> 3-Oxohexadecanoyl-[acp] + CO2 + Acyl-carrier protein (R04968, EC 2.3.1.179). Catalysed by 3-oxoacyl-[acyl-carrier-protein] synthase II: Thein_0379.
- (3R)-3-Hydroxypalmitoyl-[acyl-carrier protein] <=> trans-Hexadec-2-enoyl-[acp]. (3R)-3-Hydroxypalmitoyl-[acyl-carrier protein] <=> trans-Hexadec-2-enoyl-[acp] + H2O (R04544, EC 4.2.1.59). Catalysed by 3-hydroxyacyl-[acyl-carrier-protein] dehydratase: Thein_1518.
- Hexadecanoic acid => Palmitoyl-CoA. ATP + Hexadecanoic acid + CoA <=> AMP + Palmitoyl-CoA + Diphosphate (R01280, EC 6.2.1.3). Catalysed by long-chain-fatty-acid---CoA ligase: Thein_1636.
- Acyl-[acyl-carrier protein] + Malonyl-[acyl-carrier protein] => 3-Oxoacyl-[acyl-carrier protein]. Acyl-[acyl-carrier protein] + Malonyl-[acyl-carrier protein] <=> 3-Oxoacyl-[acyl-carrier protein] + CO2 + Acyl-carrier protein (R02768, EC 2.3.1.179). Catalysed by 3-oxoacyl-[acyl-carrier-protein] synthase II: Thein_0379.
- (3R)-3-Hydroxyacyl-[acyl-carrier protein] <=> trans-2,3-Dehydroacyl-[acyl-carrier protein]. (3R)-3-Hydroxyacyl-[acyl-carrier protein] <=> trans-2,3-Dehydroacyl-[acyl-carrier protein] + H2O (R10208, EC 4.2.1.59). Catalysed by 3-hydroxyacyl-[acyl-carrier-protein] dehydratase: Thein_1518.
- Hexadecanoyl-[acp] + Malonyl-[acyl-carrier protein] => 3-Oxostearoyl-[acp]. Hexadecanoyl-[acp] + Malonyl-[acyl-carrier protein] <=> 3-Oxostearoyl-[acp] + Acyl-carrier protein + CO2 (R07762, EC 2.3.1.179). Catalysed by 3-oxoacyl-[acyl-carrier-protein] synthase II: Thein_0379.
- (3R)-3-Hydroxyoctadecanoyl-[acyl-carrier protein] <=> (2E)-Octadecenoyl-[acp]. (3R)-3-Hydroxyoctadecanoyl-[acyl-carrier protein] <=> (2E)-Octadecenoyl-[acp] + H2O (R07764, EC 2.3.1.-, 4.2.1.-). Catalysed by 3-hydroxyacyl-[acyl-carrier-protein] dehydratase: Thein_1518.
- Long-chain fatty acid => Long-chain acyl-CoA. ATP + Long-chain fatty acid + CoA <=> AMP + Diphosphate + Long-chain acyl-CoA (R00390, EC 6.2.1.3). Catalysed by long-chain-fatty-acid---CoA ligase: Thein_1636.

Other genes on the map
- Thein_0378: acyl carrier protein [K02078]

Modules complete in this genome
- beta-Oxidation, acyl-CoA synthesis (M00086)
